Heme O biosynthesis in Alicyclobacillus sacchari

Class: Porphyrin-containing compound metabolism. Proteins placed by automatic annotation (unreviewed entries).

Sub-pathway: heme O from protoheme
Step 1 of 1: heme o synthase (EC 2.5.1.141). Genes: ctaB (C7445_104155, A0A4R8LRC7)
  heme b + (2E,6E)-farnesyl diphosphate + H2O = Fe(II)-heme o + diphosphate [RHEA:28070]
